DUMP biosynthesis in Vespula germanica

Class: Pyrimidine metabolism. Proteins placed by automatic annotation (unreviewed entries).

Sub-pathway: dUMP from dCTP (dUTP route)
Step 2 of 2: dUTP diphosphatase (EC 3.6.1.23). Genes: HZH68_001913 (A0A834KSV1)
  dUTP + H2O = dUMP + diphosphate + H(+) [RHEA:10248]
